A KEGG organism pathway
Organism: Pseudonocardia alni (Prokaryotes > Bacteria > Actinomycetota > Pseudonocardia)
Genes are placed on KEGG's reference pathway by orthology. The organism may not use every step.
Only part of this genome's gene assignments is listed here.

## Reactions
4-Methyl-2-oxopentanoate + Thiamin diphosphate => 3-Methyl-1-hydroxybutyl-ThPP. 4-Methyl-2-oxopentanoate + Thiamin diphosphate <=> 3-Methyl-1-hydroxybutyl-ThPP + CO2 (R07601, EC 1.2.4.4). Catalysed by 2-oxoisovalerate dehydrogenase E1 component subunit alpha: PaSha_18275.
3-Methyl-1-hydroxybutyl-ThPP + Enzyme N6-(lipoyl)lysine <=> [Dihydrolipoyllysine-residue (2-methylpropanoyl)transferase] S-(3-methylbutanoyl)dihydrolipoyllysine + Thiamin diphosphate (R07602, EC 1.2.4.4). Catalysed by 2-oxoisovalerate dehydrogenase E1 component subunit alpha: PaSha_18275.
[Dihydrolipoyllysine-residue (2-methylpropanoyl)transferase] S-(3-methylbutanoyl)dihydrolipoyllysine => 3-Methylbutanoyl-CoA + Enzyme N6-(dihydrolipoyl)lysine. 3-Methylbutanoyl-CoA + Enzyme N6-(dihydrolipoyl)lysine <=> CoA + [Dihydrolipoyllysine-residue (2-methylpropanoyl)transferase] S-(3-methylbutanoyl)dihydrolipoyllysine (R04097, EC 2.3.1.168). Catalysed by 2-oxoisovalerate dehydrogenase E2 component (dihydrolipoyl transacylase): PaSha_11135.
Enzyme N6-(dihydrolipoyl)lysine => Enzyme N6-(lipoyl)lysine. Enzyme N6-(dihydrolipoyl)lysine + NAD+ <=> Enzyme N6-(lipoyl)lysine + NADH + H+ (R07618, EC 1.8.1.4). Catalysed by dihydrolipoyl dehydrogenase: lpdA (PaSha_20775), lpdA (PaSha_23440).
3-Methyl-2-oxobutanoic acid + Thiamin diphosphate => 2-Methyl-1-hydroxypropyl-ThPP. 3-Methyl-2-oxobutanoic acid + Thiamin diphosphate <=> 2-Methyl-1-hydroxypropyl-ThPP + CO2 (R07599, EC 1.2.4.4). Catalysed by 2-oxoisovalerate dehydrogenase E1 component subunit alpha: PaSha_18275.
2-Methyl-1-hydroxypropyl-ThPP + Enzyme N6-(lipoyl)lysine <=> [Dihydrolipoyllysine-residue (2-methylpropanoyl)transferase] S-(2-methylpropanoyl)dihydrolipoyllysine + Thiamin diphosphate (R07600, EC 1.2.4.4). Catalysed by 2-oxoisovalerate dehydrogenase E1 component subunit alpha: PaSha_18275.
(S)-3-Methyl-2-oxopentanoic acid + Thiamin diphosphate => 2-Methyl-1-hydroxybutyl-ThPP. (S)-3-Methyl-2-oxopentanoic acid + Thiamin diphosphate <=> 2-Methyl-1-hydroxybutyl-ThPP + CO2 (R07603, EC 1.2.4.4). Catalysed by 2-oxoisovalerate dehydrogenase E1 component subunit alpha: PaSha_18275.
Enzyme N6-(lipoyl)lysine + 2-Methyl-1-hydroxybutyl-ThPP => [Dihydrolipoyllysine-residue (2-methylpropanoyl)transferase] S-(2-methylbutanoyl)dihydrolipoyllysine + Thiamin diphosphate. 2-Methyl-1-hydroxybutyl-ThPP + Enzyme N6-(lipoyl)lysine <=> [Dihydrolipoyllysine-residue (2-methylpropanoyl)transferase] S-(2-methylbutanoyl)dihydrolipoyllysine + Thiamin diphosphate (R07604, EC 1.2.4.4). Catalysed by 2-oxoisovalerate dehydrogenase E1 component subunit alpha: PaSha_18275.
[Dihydrolipoyllysine-residue (2-methylpropanoyl)transferase] S-(2-methylbutanoyl)dihydrolipoyllysine => (S)-2-Methylbutanoyl-CoA + Enzyme N6-(dihydrolipoyl)lysine. (S)-2-Methylbutanoyl-CoA + Enzyme N6-(dihydrolipoyl)lysine <=> CoA + [Dihydrolipoyllysine-residue (2-methylpropanoyl)transferase] S-(2-methylbutanoyl)dihydrolipoyllysine (R03174, EC 2.3.1.168). Catalysed by 2-oxoisovalerate dehydrogenase E2 component (dihydrolipoyl transacylase): PaSha_11135.
2-Methylacetoacetyl-CoA => Propanoyl-CoA + Acetyl-CoA. Propanoyl-CoA + Acetyl-CoA <=> CoA + 2-Methylacetoacetyl-CoA (R00927, EC 2.3.1.16). Catalysed by acetyl-CoA acyltransferase: PaSha_21595, PaSha_28890.
Acetyl-CoA <=> Acetoacetyl-CoA. 2 Acetyl-CoA <=> CoA + Acetoacetyl-CoA (R00238, EC 2.3.1.16, 2.3.1.9). Catalysed by acetyl-CoA C-acetyltransferase: PaSha_16705; acetyl-CoA acyltransferase: PaSha_21595, PaSha_28890.
[Dihydrolipoyllysine-residue (2-methylpropanoyl)transferase] S-(2-methylpropanoyl)dihydrolipoyllysine => 2-Methylpropanoyl-CoA + Enzyme N6-(dihydrolipoyl)lysine. 2-Methylpropanoyl-CoA + Enzyme N6-(dihydrolipoyl)lysine <=> CoA + [Dihydrolipoyllysine-residue (2-methylpropanoyl)transferase] S-(2-methylpropanoyl)dihydrolipoyllysine (R02662, EC 2.3.1.168). Catalysed by 2-oxoisovalerate dehydrogenase E2 component (dihydrolipoyl transacylase): PaSha_11135.
(S)-Methylmalonate semialdehyde => Methylmalonate. (S)-Methylmalonate semialdehyde + NAD+ + H2O <=> Methylmalonate + NADH + H+ (R03869, EC 1.2.1.3). Catalysed by aldehyde dehydrogenase (NAD+): PaSha_14865.
Acetoacetate => Acetoacetyl-CoA. ATP + Acetoacetate + CoA <=> AMP + Diphosphate + Acetoacetyl-CoA (R01357, EC 6.2.1.16). Catalysed by acetoacetyl-CoA synthetase: PaSha_03985, PaSha_12945.

Name of this pathway: Valine, leucine and isoleucine degradation - Pseudonocardia alni
KEGG pathway palq00280
Class: Metabolism > Amino acid metabolism
